1-deoxy-D-xylulose 5-phosphate biosynthesis in Parafrankia soli

Class: Metabolic intermediate biosynthesis. Proteins placed by automatic annotation (unreviewed entries).

Sub-pathway: 1-deoxy-D-xylulose 5-phosphate from D-glyceraldehyde 3-phosphate and pyruvate
Step 1 of 1: 1-deoxy-D-xylulose-5-phosphate synthase (EC 2.2.1.7). Genes: dxs (BBK14_02780, A0A1S1QV51)
  D-glyceraldehyde 3-phosphate + pyruvate + H(+) = 1-deoxy-D-xylulose 5-phosphate + CO2 [RHEA:12605]
